# Hepatocellular carcinoma - Saimiri boliviensis boliviensis (Bolivian squirrel monkey)
KEGG pathway sbq05225
Organism: Saimiri boliviensis boliviensis (Bolivian squirrel monkey) (Eukaryotes > Animals > Mammals > Primates)
Projected from a reference pathway through KEGG orthologs, so not all of it need apply to this organism.
Class: Human Diseases > Cancer: specific types

Interactions and regulation (reference wiring, genes placed by orthology)
* Key: -> activation, -| inhibition, => induced expression, =| repressed expression, --- binding, -+- dissociation, ..> indirect effect, -/- lost interaction, ... state change.
* TGFA -> EGFR
* EGFR -> SHC1 group (SHC1, SHC2, SHC3, SHC4, 101047748 [SHC1]); PIK3CB group (PIK3CB, PIK3CA, PIK3CD, PIK3R1, PIK3R2, PIK3R3)
* EGFR -> PLCG1/PLCG2 (indirect effect)
* SHC1 group -> GRB2
* GRB2 -> SOS1/SOS2
* SOS1/SOS2 -> HRAS/KRAS/NRAS
* HRAS/KRAS/NRAS -> ARAF/BRAF/RAF1
* ARAF/BRAF/RAF1 -> MAP2K1/MAP2K2 (phosphorylation)
* MAP2K1/MAP2K2 -> MAPK3/MAPK1 (phosphorylation)
* PLCG1/PLCG2 -> D-myo-Inositol 1,4,5-trisphosphate; Diacylglycerol
* Diacylglycerol -> PRKCA/PRKCB/PRKCG
* PRKCA/PRKCB/PRKCG -> ELK1
* PIK3CB group -> Phosphatidylinositol-3,4,5-trisphosphate
* Phosphatidylinositol-3,4,5-trisphosphate -> AKT1/AKT2/AKT3
* AKT1/AKT2/AKT3 -> MTOR (indirect effect)
* AKT1/AKT2/AKT3 -| BAD
* BAD -| BCL2L1
* MTOR -> RPS6KB2/RPS6KB1
* Calcium cation -> PRKCA/PRKCB/PRKCG
* RB1 -/- E2F1/E2F2/E2F3
* IGF2 -> IGF1R
* IGF1R -> SHC1 group; PIK3CB group
* TERT -> DNA
* PTEN -/- Phosphatidylinositol-3,4,5-trisphosphate
* TP53 -/- CDKN1A; GADD45B/GADD45G/GADD45A; BAX; BAK1; DDB2; POLK
* 101038444 [CDKN2A] -/- the complex of CDK4/CDK6 + CCND1
* the complex of CDK4/CDK6 + CCND1 phosphorylates RB1
* RB1 -+- E2F1/E2F2/E2F3
* TGFB1/TGFB2/TGFB3 -> the complex of TGFBR1 + TGFBR2
* the complex of TGFBR1 + TGFBR2 -/- SMAD2/SMAD3
* SMAD2/SMAD3 --- SMAD4
* WNT1 group (WNT1, WNT2, WNT2B, WNT3A, WNT3, WNT4, WNT5B, WNT5A, WNT6, WNT7A, WNT8A, WNT8B, WNT9B, WNT10A, WNT10B, WNT11, WNT16) -> the complex of LRP5/LRP6 + FZD1 group (FZD1, FZD7, FZD2, FZD3, FZD4, FZD5, FZD6, FZD9, FZD10)
* FZD1 group -> DVL2/DVL1/DVL3
* DVL2/DVL1/DVL3 --- FRAT1
* DVL2/DVL1/DVL3 -| GSK3B
* Superoxide -| KEAP1
* KEAP1 -| NFE2L2
* Acrolein -| KEAP1
* Hydroperoxyl radical -| KEAP1
* 4-Hydroxynonenal -| KEAP1
* the complex of AXIN1/AXIN2 + APC2/101049516 [APC] + GSK3B -| the complex of CSNK1A1L/CSNK1A1 + CTNNB1 (phosphorylation)
* Hydrogen peroxide -| KEAP1
* Nitric oxide -| KEAP1
* CTNNB1 -> TCF7 group (TCF7, TCF7L1, TCF7L2, LEF1)
* TCF7 group => MYC; CCND1
* Hydroxyl radical -| KEAP1
* NFE2L2 => HMOX1; NQO1; GSTM3 group (GSTM3, GSTO1, GSTO2, MGST3, MGST2, MGST1, GSTA4, GSTP1, 101030375 [GST], 101034128 [GST], 101034438 [GST], 101038805 [GST], 101039061 [GST], 101039426 [GST], 101048833 [GST], 101049145 [GST], 104651131 [GST]); TXNRD2/TXNRD1/TXNRD3
* HGF -> MET
* MET -> GRB2; GAB1
* GAB1 -> PIK3CB group
* AKT1/AKT2/AKT3 -| BAD (phosphorylation)
* the complex of ARID1A/ARID1B + ACTB group (ACTB, ACTG1, 101050060 [ACTB_G1], 104651678 [ACTB_G1]) + PHF10/DPF1/DPF3 + ACTL6A/ACTL6B + SMARCD1/SMARCD2/SMARCD3 + SMARCE1 --- the complex of SMARCB1 + SMARCC2/SMARCC1 + SMARCA2/SMARCA4
* the complex of SMARCB1 + SMARCC2/SMARCC1 + SMARCA2/SMARCA4 --- the complex of ARID2 + PBRM1 + SMARCE1 + BRD7 + ACTB group + ACTL6A/ACTL6B + SMARCD1/SMARCD2/SMARCD3 + PHF10/DPF1/DPF3

Genes
* WNT2 (101037307): protein Wnt-2 [K00182]
* WNT2B (101051098): protein Wnt-2b isoform X1 [K00182]
* WNT3A (101035500): protein Wnt-3a [K00312]
* WNT3 (101048838): proto-oncogene Wnt-3 isoform X1 [K00312]
* NQO1 (101038404): NAD(P)H dehydrogenase [quinone] 1 [K00355; EC 1.6.5.2]
* WNT4 (101050255): protein Wnt-4 [K00408]
* WNT5B (101038250): protein Wnt-5b isoform X1 [K00444]
* WNT5A (101040063): protein Wnt-5a isoform X2 [K00444]
* WNT6 (101028364): protein Wnt-6 [K00445]
* HMOX1 (101039608): heme oxygenase 1 [K00510; EC 1.14.14.18]
* WNT7A (101027644): protein Wnt-7a [K00572]
* WNT8A (101037830): LOW QUALITY PROTEIN: protein Wnt-8a [K00714]
* WNT8B (101041057): protein Wnt-8b [K00714]
* 101030375: LOW QUALITY PROTEIN: glutathione S-transferase theta-2-like [K00799; EC 2.5.1.18]
* GSTM3 (101033808): glutathione S-transferase Mu 3 [K00799; EC 2.5.1.18]
* 101034128: glutathione S-transferase Mu 5 [K00799; EC 2.5.1.18]
* 101034438: glutathione S-transferase Mu 1 isoform X1 [K00799; EC 2.5.1.18]
* 101038805: glutathione S-transferase theta-4-like [K00799; EC 2.5.1.18]
* 101039061: glutathione S-transferase A3-like [K00799; EC 2.5.1.18]
* 101039426: glutathione S-transferase theta-1 isoform X1 [K00799; EC 2.5.1.18]
* GSTO1 (101040943): glutathione S-transferase omega-1 [K00799; EC 2.5.1.18]
* GSTO2 (101041476): glutathione S-transferase omega-2 [K00799; EC 2.5.1.18]
* MGST3 (101042271): microsomal glutathione S-transferase 3 isoform X1 [K00799; EC 2.5.1.18]
* MGST2 (101046934): microsomal glutathione S-transferase 2 isoform X1 [K00799; EC 2.5.1.18]
* MGST1 (101047714): microsomal glutathione S-transferase 1 [K00799; EC 2.5.1.18]
* GSTA4 (101048510): glutathione S-transferase A4 [K00799; EC 2.5.1.18]
* 101048833: glutathione S-transferase A4-like [K00799; EC 2.5.1.18]
* 101049145: glutathione S-transferase A1 [K00799; EC 2.5.1.18]
* 104651131: glutathione S-transferase A1 [K00799; EC 2.5.1.18]
* PIK3CB (101027982): phosphatidylinositol 4,5-bisphosphate 3-kinase catalytic subunit beta isoform isoform X1 [K00922; EC 2.7.1.153]
* PIK3CA (101029768): phosphatidylinositol 4,5-bisphosphate 3-kinase catalytic subunit alpha isoform [K00922; EC 2.7.1.153]
* PIK3CD (101052779): phosphatidylinositol 4,5-bisphosphate 3-kinase catalytic subunit delta isoform isoform X1 [K00922; EC 2.7.1.153]
* WNT9B (104650180): protein Wnt-9b [K01064]
* PTEN (101039215): phosphatidylinositol 3,4,5-trisphosphate 3-phosphatase and dual-specificity protein phosphatase PTEN [K01110; EC 3.1.3.16, 3.1.3.48, 3.1.3.67]
* PLCG1 (101046976): LOW QUALITY PROTEIN: 1-phosphatidylinositol 4,5-bisphosphate phosphodiesterase gamma-1 [K01116; EC 3.1.4.11]
* WNT10A (101029432): protein Wnt-10a [K01357]
* WNT10B (101043819): protein Wnt-10b [K01357]
* WNT11 (101050295): protein Wnt-11 [K01384]
* WNT16 (101032778): protein Wnt-16 isoform X1 [K01558]
* APC2 (101034942): adenomatous polyposis coli protein 2 [K02085]
* 101049516: adenomatous polyposis coli protein isoform X1 [K02085]
* CDK4 (101040767): cyclin-dependent kinase 4 [K02089; EC 2.7.11.22]
* CDK6 (101040507): cyclin-dependent kinase 6 [K02091; EC 2.7.11.22]
* CTNNB1 (101043327): catenin beta-1 isoform X1 [K02105]
* AXIN1 (101035780): axin-1 isoform X2 [K02157]
* BAD (101049631): bcl2-associated agonist of cell death [K02158]
* BAX (101050177): apoptosis regulator BAX [K02159]
* FZD2 (101046720): frizzled-2 [K02235]
* FZD3 (101037304): frizzled-3 [K02329]
* DVL2 (101028835): segment polarity protein dishevelled homolog DVL-2 isoform X1 [K02353]
* DVL1 (101035529): segment polarity protein dishevelled homolog DVL-1 [K02353]
* DVL3 (101044711): segment polarity protein dishevelled homolog DVL-3 isoform X1 [K02353]
* FZD4 (101054300): frizzled-4 [K02354]
* FZD5 (101036058): frizzled-5 [K02375]
* FZD6 (101047742): frizzled-6 [K02376]
* FZD1 (101030044): frizzled-1 [K02432]
* FZD7 (101049451): frizzled-7 [K02432]
* TCF7 (101029076): LOW QUALITY PROTEIN: transcription factor 7 [K02620]
* PIK3R1 (101032496): phosphatidylinositol 3-kinase regulatory subunit alpha isoform X1 [K02649]
* PIK3R2 (101033359): phosphatidylinositol 3-kinase regulatory subunit beta [K02649]
* PIK3R3 (101050592): phosphatidylinositol 3-kinase regulatory subunit gamma isoform X1 [K02649]
* PRKCA (101046010): protein kinase C alpha type isoform X1 [K02677; EC 2.7.11.13]
* HRAS (101047663): GTPase HRas isoform X2 [K02833]
* FZD9 (101030134): frizzled-9 [K02842]
* FZD10 (101032028): frizzled-10 [K02842]
* LRP5 (101045022): low-density lipoprotein receptor-related protein 5 [K03068]
* LRP6 (101054518): low-density lipoprotein receptor-related protein 6 isoform X1 [K03068]
* FRAT1 (101053270): proto-oncogene FRAT1 [K03069]
* GSK3B (101051107): glycogen synthase kinase-3 beta isoform X2 [K03083; EC 2.7.11.26]
* SOS1 (101036943): son of sevenless homolog 1 [K03099]
* SOS2 (101046427): son of sevenless homolog 2 [K03099]
* WNT1 (101044133): proto-oncogene Wnt-1 [K03209]
* POLK (101034259): DNA polymerase kappa [K03511; EC 2.7.7.7]
* EGFR (101047461): epidermal growth factor receptor [K04361; EC 2.7.10.1]
* GRB2 (101038666): growth factor receptor-bound protein 2 [K04364]
* BRAF (101052142): serine/threonine-protein kinase B-raf isoform X2 [K04365; EC 2.7.11.1]
* RAF1 (101054052): RAF proto-oncogene serine/threonine-protein kinase isoform X2 [K04366; EC 2.7.11.1]
* MAP2K1 (101040361): dual specificity mitogen-activated protein kinase kinase 1 [K04368; EC 2.7.12.2]
* MAP2K2 (101036151): dual specificity mitogen-activated protein kinase kinase 2 [K04369; EC 2.7.12.2]
* MAPK3 (101038546): mitogen-activated protein kinase 3 [K04371; EC 2.7.11.24]
* MAPK1 (101043202): mitogen-activated protein kinase 1 [K04371; EC 2.7.11.24]
* ELK1 (101045005): ETS domain-containing protein Elk-1 [K04375]
* MYC (101047066): myc proto-oncogene protein isoform X2 [K04377]
* AXIN2 (101036328): axin-2 isoform X1 [K04385]
* TGFBR2 (101034142): TGF-beta receptor type-2 isoform X2 [K04388; EC 2.7.11.30]
* GADD45B (101030208): growth arrest and DNA damage-inducible protein GADD45 beta [K04402]
* GADD45G (101039106): growth arrest and DNA damage-inducible protein GADD45 gamma [K04402]
* GADD45A (101047513): growth arrest and DNA damage-inducible protein GADD45 alpha [K04402]
* TP53 (101043647): cellular tumor antigen p53 [K04451]
* AKT1 (101034861): RAC-alpha serine/threonine-protein kinase [K04456; EC 2.7.11.1]
* AKT2 (101040766): RAC-beta serine/threonine-protein kinase isoform X1 [K04456; EC 2.7.11.1]
* AKT3 (101045714): RAC-gamma serine/threonine-protein kinase isoform X1 [K04456; EC 2.7.11.1]
* TCF7L1 (101033762): transcription factor 7-like 1 [K04490]
* TCF7L2 (101037011): transcription factor 7-like 2 [K04491]
* LEF1 (101047688): lymphoid enhancer-binding factor 1 isoform X1 [K04492]
* SMAD2 (101040653): mothers against decapentaplegic homolog 2 [K04500]
* SMAD4 (101032066): mothers against decapentaplegic homolog 4 [K04501]
* CCND1 (101047858): G1/S-specific cyclin-D1 isoform X1 [K04503]
* BCL2L1 (101039294): bcl-2-like protein 1 isoform X1 [K04570]
* TGFBR1 (101030583): TGF-beta receptor type-1 [K04674; EC 2.7.11.30]
* RPS6KB2 (101033758): ribosomal protein S6 kinase beta-2 isoform X1 [K04688; EC 2.7.11.1]
* RPS6KB1 (101038541): ribosomal protein S6 kinase beta-1 isoform X1 [K04688; EC 2.7.11.1]
* IGF1R (101039763): insulin-like growth factor 1 receptor isoform X1 [K05087; EC 2.7.10.1]
* MET (101038696): hepatocyte growth factor receptor isoform X2 [K05099; EC 2.7.10.1]
* HGF (101045517): hepatocyte growth factor isoform X1 [K05460]
* NFE2L2 (101029719): nuclear factor erythroid 2-related factor 2 isoform X1 [K05638]
* ACTB (101037287): actin, cytoplasmic 1 [K05692]
* ACTG1 (101049910): actin, cytoplasmic 2 [K05692]
* 101050060: actin, cytoplasmic 2-like isoform X1 [K05692]
* 104651678: actin, cytoplasmic 1-like [K05692]
* PLCG2 (101030999): 1-phosphatidylinositol 4,5-bisphosphate phosphodiesterase gamma-2 [K05859; EC 3.1.4.11]
* SHC1 (101038895): SHC-transforming protein 1 [K06279]
* 101047748: SHC-transforming protein 1 [K06279]
* RB1 (101038309): retinoblastoma-associated protein [K06618]
* E2F3 (101034207): transcription factor E2F3 isoform X1 [K06620]
* 101038444: cyclin-dependent kinase inhibitor 2A [K06621]
* CDKN1A (101041919): cyclin-dependent kinase inhibitor 1 isoform X2 [K06625]
* MTOR (101047083): serine/threonine-protein kinase mTOR [K07203; EC 2.7.11.1]
* KRAS (101047035): GTPase KRas isoform X1 [K07827]
* NRAS (101036877): GTPase NRas [K07828]
* TGFA (101045311): protransforming growth factor alpha isoform X1 [K08774]
* ARAF (101043605): serine/threonine-protein kinase A-Raf [K08845; EC 2.7.11.1]
* CSNK1A1L (101036015): casein kinase I isoform alpha-like [K08957; EC 2.7.11.1]
* CSNK1A1 (101037076): casein kinase I isoform alpha isoform X1 [K08957; EC 2.7.11.1]
* E2F2 (101042612): transcription factor E2F2 [K09389]
* GAB1 (101040995): GRB2-associated-binding protein 1 isoform X4 [K09593]
* DDB2 (101027903): DNA damage-binding protein 2 isoform X2 [K10140]
* KEAP1 (101029728): kelch-like ECH-associated protein 1 [K10456]
* TERT (101033079): telomerase reverse transcriptase [K11126; EC 2.7.7.49]
* ACTL6A (101034204): LOW QUALITY PROTEIN: actin-like protein 6A [K11340]
* SMARCA2 (101035707): probable global transcription activator SNF2L2 isoform X1 [K11647; EC 5.6.2.-]
* SMARCA4 (101052445): transcription activator BRG1 [K11647; EC 5.6.2.-]
* SMARCB1 (101037648): SWI/SNF-related matrix-associated actin-dependent regulator of chromatin subfamily B member 1 isoform X1 [K11648]
* SMARCC2 (101028240): SWI/SNF complex subunit SMARCC2 [K11649]
* SMARCC1 (101040225): SWI/SNF complex subunit SMARCC1 [K11649]
* SMARCD1 (101029512): SWI/SNF-related matrix-associated actin-dependent regulator of chromatin subfamily D member 1 isoform X2 [K11650]
* SMARCD2 (101038519): SWI/SNF-related matrix-associated actin-dependent regulator of chromatin subfamily D member 2 [K11650]
* SMARCD3 (101041234): SWI/SNF-related matrix-associated actin-dependent regulator of chromatin subfamily D member 3 isoform X1 [K11650]
* SMARCE1 (101033768): SWI/SNF-related matrix-associated actin-dependent regulator of chromatin subfamily E member 1 [K11651]
* ACTL6B (101051206): actin-like protein 6B isoform X1 [K11652]
* ARID1A (101037097): AT-rich interactive domain-containing protein 1A isoform X1 [K11653]
* ARID1B (101044635): AT-rich interactive domain-containing protein 1B isoform X6 [K11653]
* BRD7 (101032994): bromodomain-containing protein 7 isoform X1 [K11723]
* PBRM1 (101049097): protein polybromo-1 [K11757]
* ARID2 (101031750): AT-rich interactive domain-containing protein 2 [K11765]
* TGFB1 (101047980): transforming growth factor beta-1 isoform X2 [K13375]
* TGFB2 (101044624): transforming growth factor beta-2 isoform X2 [K13376]
* TGFB3 (101048819): transforming growth factor beta-3 isoform X1 [K13377]
* IGF2 (101036519): insulin-like growth factor II isoform X1 [K13769]
* BAK1 (101041291): bcl-2 homologous antagonist/killer [K14021]
* SHC2 (101048523): SHC-transforming protein 2 [K17447]
* SHC3 (101028764): SHC-transforming protein 3 [K17448]
* SHC4 (101032627): SHC-transforming protein 4 [K17449]
* E2F1 (101029045): transcription factor E2F1 [K17454]
* PRKCB (101039384): protein kinase C beta type isoform X1 [K19662; EC 2.7.11.13]
* PRKCG (101032613): protein kinase C gamma type [K19663; EC 2.7.11.13]
* TXNRD2 (101035031): thioredoxin reductase 2, mitochondrial isoform X1 [K22182; EC 1.8.1.9]
* TXNRD1 (101040789): thioredoxin reductase 1, cytoplasmic [K22182; EC 1.8.1.9]
* TXNRD3 (101049993): thioredoxin reductase 3 [K22182; EC 1.8.1.9]
* PHF10 (101043095): PHD finger protein 10 isoform X1 [K22197]
* DPF1 (101038484): zinc finger protein neuro-d4 [K22198]
* DPF3 (101052635): zinc finger protein DPF3 isoform X1 [K22198]
* SMAD3 (101039593): mothers against decapentaplegic homolog 3 isoform X1 [K23605]
* GSTP1 (101029537): glutathione S-transferase P [K23790; EC 2.5.1.18]
